7-cyano-7-deazaguanine biosynthesis in Desulfovibrio intestinalis

Class: Purine metabolism. Proteins placed by automatic annotation (unreviewed entries).

Member: 6-carboxytetrahydropterin synthase (EC 4.1.2.50). Genes: HNQ38_000737 (A0A7W8BZ72)
  7,8-dihydroneopterin 3'-triphosphate + H2O = 6-carboxy-5,6,7,8-tetrahydropterin + triphosphate + acetaldehyde + 2 H(+) [RHEA:27966]
Member: 7-cyano-7-deazaguanine synthase (EC 6.3.4.20). Genes: queC (HNQ38_000917, A0A7W8BZJ7)
  7-carboxy-7-carbaguanine + NH4(+) + 2 ATP = 7-cyano-7-carbaguanine + 2 AMP + 2 diphosphate + 2 H(+) [RHEA:27982]
